Organism: Mus musculus (translated from human by orthology)

Regulation collected from pathway and interaction resources:
Ar (Androgen receptor) regulates transcription of [this gene product] [HTRIdb; PMID 20610535]
Binding partners, no direction known: Snap23 [HINT, HPRD, SPIKE; PMID 21528130, 33961781, 16189514]

Target: Scgn
Identifier: Q91WD9
Protein name: Secretagogin